Organism: Neospora caninum. Proteins placed by automatic annotation (unreviewed entries).

Other members. Genes: NCLIV_023840 (F0VFV1)

Pathway: sulfate assimilation (sulfur metabolism) in Neospora caninum.
